FMN biosynthesis in Paenibacillus lutimineralis

Class: Cofactor biosynthesis. Proteins placed by automatic annotation (unreviewed entries).

Sub-pathway: FMN from riboflavin (ATP route)
Step 1 of 1: riboflavin kinase (EC 2.7.1.26); FAD synthase (EC 2.7.7.2). Genes: EI981_17575 (A0A3Q9I9Y1)
  riboflavin + ATP = FMN + ADP + H(+) [RHEA:14357]
  FMN + ATP + H(+) = FAD + diphosphate [RHEA:17237]
